Organism: Streptomyces hainanensis. Proteins placed by automatic annotation (unreviewed entries).

Member: anhydro-N-acetylmuramic acid kinase (EC 2.7.1.170). Genes: anmK (E1283_19410, A0A4V2Y2R1)
  1,6-anhydro-N-acetyl-beta-muramate + ATP + H2O = N-acetyl-D-muramate 6-phosphate + ADP + H(+) [RHEA:24952]

Pathway: peptidoglycan recycling (cell wall biogenesis) in Streptomyces hainanensis.
